Protoporphyrin-IX biosynthesis in Hyaloscypha hepaticicola

Class: Porphyrin-containing compound metabolism. Proteins placed by automatic annotation (unreviewed entries).

Sub-pathway: 5-aminolevulinate from glycine
Step 1 of 1: 5-aminolevulinate synthase (EC 2.3.1.37). Genes: NA56DRAFT_687062 (A0A2J6QDJ0)
  succinyl-CoA + glycine + H(+) = 5-aminolevulinate + CO2 + CoA [RHEA:12921]

Sub-pathway: coproporphyrinogen-III from 5-aminolevulinate
Step 1 of 4: porphobilinogen synthase (EC 4.2.1.24). Genes: NA56DRAFT_684817 (A0A2J6QMG9)
  2 5-aminolevulinate = porphobilinogen + 2 H2O + H(+) [RHEA:24064]
Step 4 of 4: uroporphyrinogen decarboxylase (EC 4.1.1.37). Genes: NA56DRAFT_648129 (A0A2J6PVB5)
  uroporphyrinogen III + 4 H(+) = coproporphyrinogen III + 4 CO2 [RHEA:19865]
  uroporphyrinogen I + 4 H(+) = coproporphyrinogen I + 4 CO2 [RHEA:31239]

Sub-pathway: protoporphyrin-IX from protoporphyrinogen-IX
Step 1 of 1: protoporphyrinogen oxidase (EC 1.3.3.4). Genes: NA56DRAFT_630922 (A0A2J6PVI0)
  protoporphyrinogen IX + 3 O2 = protoporphyrin IX + 3 H2O2 [RHEA:25576]

Not placed at a step:
Other members. Genes: NA56DRAFT_607142 (A0A2J6PRJ6), NA56DRAFT_632002 (A0A2J6PTM7), NA56DRAFT_676376 (A0A2J6QJS5)
